MapMan bin: Redox homeostasis
Species: Vanilla planifolia
Database: MapMan bin assignment (PLAZA 5.0)
Identifier: 10
Child terms with annotated genes: Redox homeostasis > controlled reactive oxygen generation (7); Redox homeostasis > enzymatic reactive oxygen scavenging (20); Redox homeostasis > glutathione-based redox regulation (37); Redox homeostasis > thiol-based redox regulation (43); Redox homeostasis > ascorbate-based redox regulation (36); Redox homeostasis > tocopherol biosynthesis (15)

Redox homeostasis > controlled reactive oxygen generation (7):
HPP92_005136, HPP92_005477, HPP92_019349, HPP92_019350, HPP92_023049, HPP92_023099, HPP92_023576

Redox homeostasis > enzymatic reactive oxygen scavenging (20):
- HPP92_000385
- HPP92_001060
- HPP92_001147
- HPP92_002074
- HPP92_002085
- HPP92_006105
- HPP92_008699
- HPP92_014557
- HPP92_017466
- HPP92_018409
- HPP92_018412
- HPP92_020826
- HPP92_020866
- HPP92_020991
- HPP92_021044
- HPP92_021079
- HPP92_022565
- HPP92_025381
- HPP92_026755
- HPP92_028123

Redox homeostasis > glutathione-based redox regulation (37):
- HPP92_000646
- HPP92_000700
- HPP92_000990
- HPP92_000991
- HPP92_000994
- HPP92_001826
- HPP92_002141
- HPP92_003490
- HPP92_004329
- HPP92_005046
- HPP92_005067
- HPP92_005604
- HPP92_005662
- HPP92_007349
- HPP92_008336
- HPP92_008337
- HPP92_009192
- HPP92_010799
- HPP92_013794
- HPP92_014546
- HPP92_014999
- HPP92_015073
- HPP92_015162
- HPP92_015670
- HPP92_015671
- HPP92_016755
- HPP92_016934
- HPP92_017380
- HPP92_017705
- HPP92_017706
- HPP92_017707
- HPP92_017724
- HPP92_017725
- HPP92_017726
- HPP92_017728
- HPP92_021198
- HPP92_026888

Redox homeostasis > thiol-based redox regulation (43):
- HPP92_009921
- HPP92_004895
- HPP92_006678
- HPP92_001625
- HPP92_017498
- HPP92_028192
- HPP92_018826
- HPP92_011560
- HPP92_024636
- HPP92_003558
- HPP92_026802
- HPP92_020535
- HPP92_028602
- HPP92_003913
- HPP92_016049
- HPP92_003737
- HPP92_009500
- HPP92_020760
- HPP92_025838
- HPP92_016233
- HPP92_004382
- HPP92_000446
- HPP92_019114
- HPP92_003910
- HPP92_025689
- HPP92_023300
- HPP92_001642
- HPP92_004266
- HPP92_015544
- HPP92_024635
- HPP92_001670
- HPP92_025058
- HPP92_017803
- HPP92_000777
- HPP92_014531
- HPP92_024580
- HPP92_025141
- HPP92_004410
- HPP92_005902
- HPP92_015475
- HPP92_023265
- HPP92_026081
- HPP92_012543

Redox homeostasis > ascorbate-based redox regulation (36):
HPP92_007975, HPP92_012938, HPP92_024813, HPP92_006423, HPP92_021090, HPP92_010731, HPP92_008308, HPP92_015405, HPP92_017939, HPP92_005062, HPP92_007313, HPP92_020264, HPP92_021863, HPP92_013805, HPP92_019231, HPP92_021840, HPP92_017643, HPP92_004245, HPP92_014725, HPP92_012719, HPP92_016111, HPP92_011516, HPP92_001034, HPP92_007324, HPP92_007724,
HPP92_008144, HPP92_007323, HPP92_004254, HPP92_004477, HPP92_000764, HPP92_012713, HPP92_026992, HPP92_008143, HPP92_015486, HPP92_018215, HPP92_001834

Redox homeostasis > tocopherol biosynthesis (15):
HPP92_002268, HPP92_005269, HPP92_008842, HPP92_008869, HPP92_012306, HPP92_012308, HPP92_015420, HPP92_015633, HPP92_022760, HPP92_023086, HPP92_024097, HPP92_026976, HPP92_027155, HPP92_027662, HPP92_027670
